Organism: Simplicispira metamorpha. Proteins placed by automatic annotation (unreviewed entries).

Member: cellulose synthase (UDP-forming) (EC 2.4.1.12). Genes: EV674_12738 (A0A4R2N430)
  [(1->4)-beta-D-glucosyl](n) + UDP-alpha-D-glucose = [(1->4)-beta-D-glucosyl](n+1) + UDP + H(+) [RHEA:19929]
Other members. Genes: EV674_12743 (A0A4R2N3Z8), EV674_12741 (A0A4R2N419)

Pathway: bacterial cellulose biosynthesis (glycan metabolism) in Simplicispira metamorpha.
